One subsystem of AGORA2 Anaerostipes hadrus ERR1022473, a genome-scale metabolic model of Anaerostipes hadrus ERR1022473, version 2.01: 38 reactions and 23 genes.

- N-Acetyl-beta-D-mannosaminyl-1,4-N-acetyl-D- glucosaminyldiphosphoundecaprenol + 45 CDPglycerol ⇌ 45 CMP + 45 H+ + Prenol-45n teichoic acid in the cytosol. CDP-glycerol polyglycerophosphate glycerophosphotransferase, encoded by (ERR1022473.contigs.RAST.CDS.645 or ERR1022473.contigs.RAST.CDS.643) and unknown gene.
- 45 D-alanine + 45 ATP + Prenol-45n teichoic acid → 45 AMP + 45 H2O + 45 Diphosphate + Prenol-45n teichoic acid-alanine substituted in the cytosol. D-alanine-polyphosphoribitol ligase, no gene assigned.
- Peptidoglycan polymer (n-1 subunits) + Prenol-45n teichoic acid-alanine substituted ⇌ glycerol teichoic acid (n=45), linked, D-ala substituted + Undecaprenyl phosphate in the cytosol. Teichoic acid D-alanine substituted export, encoded by ERR1022473.contigs.RAST.CDS.648 and unknown gene.
- UDP-N-acetyl-alpha-D-glucosamine(2-) + Undecaprenyl phosphate → UMP + Undecaprenyl diphospho N-acetyl-glucosamine in the cytosol. UDP-N-acetylglucosamine:undecaprenylphosphate N-acetylglucosamine -1-phosphate transferase (EC 2.7.8.33), no gene assigned.
- H2O + 30 UDP-N-acetyl-D-galactosamine(2-) + 30 UDPglucose ⇌ minor teichoic acid (acetylgalactosamine glucose phosphate, n=30) + 30 UDP + 30 UMP in the cytosol. Minor teichoic acid synthesis (n=30), encoded by ERR1022473.contigs.RAST.CDS.651.
- UDP-N-acetylmuramoyl-L-alanyl-gamma-D-glutamyl-L-lysyl-D-alanyl-D-alanine + Undecaprenyl phosphate → Undecaprenyl-diphospho-N-acetylmuramoyl-L-alanyl-gamma-D-glutamyl-L-lysyl-D-alanyl-D-alanine + UMP in the cytosol. phospho-N-acetylmuramoyl-pentapeptide-transferase (gamma-glutamate) (EC 2.7.8.13), encoded by ERR1022473.contigs.RAST.CDS.3077 or ERR1022473.contigs.RAST.CDS.2993.
- Undecaprenyl-diphospho-N-acetylmuramoyl-L-alanyl-gamma-D-glutamyl-L-lysyl-D-alanyl-D-alanine + UDP-N-acetyl-alpha-D-glucosamine(2-) → H+ + Undecaprenyl-diphospho-N-acetylmuramoyl-(N-acetylglucosamine)-L-alanyl-gamma-D-glutamyl-L-lysyl-D-alanyl-D-alanine + UDP in the cytosol. UDP-N-acetylglucosamine-N-acetylmuramyl-(pentapeptide)pyrophosphoryl-undecaprenol N-acetylglucosamine transferase (EC 2.4.1.227), encoded by ERR1022473.contigs.RAST.CDS.382.
- ATP + Ammonium + Undecaprenyl-diphospho-N-acetylmuramoyl-(N-acetylglucosamine)-L-alanyl-gamma-D-glutamyl-L-lysyl-D-alanyl-D-alanine → ADP + H+ + phosphate + Undecaprenyl-diphospho-N-acetylmuramoyl-(N-acetylglucosamine)-L-alanyl-D-isoglutaminyl-L-lysyl-D-alanyl-D-alanine in the cytosol. glutamine synthetase (uaaGgla) (EC 6.3.1.2), encoded by ERR1022473.contigs.RAST.CDS.3096.
- Undecaprenyl phosphate + UDP-N-acetylmuramoyl-L-alanyl-D-glutamyl-meso-2,6-diaminopimeloyl-D-alanyl-D-alanine → Undecaprenyl-diphospho-N-acetylmuramoyl-L-alanyl-D-glutamyl-meso-2,6-diaminopimeloyl-D-alanyl-D-alanine + UMP in the cytosol. phospho-N-acetylmuramoyl-pentapeptide-transferase (meso-2,6-diaminopimelate) (EC 2.7.8.13), encoded by ERR1022473.contigs.RAST.CDS.2993 or ERR1022473.contigs.RAST.CDS.3077.
- UDP-N-acetyl-alpha-D-glucosamine(2-) + Undecaprenyl-diphospho-N-acetylmuramoyl-L-alanyl-D-glutamyl-meso-2,6-diaminopimeloyl-D-alanyl-D-alanine → H+ + Undecaprenyl-diphospho-N-acetylmuramoyl-(N-acetylglucosamine)-L-ala-D-glu-meso-2,6-diaminopimeloyl-D-ala-D-ala + UDP in the cytosol. UDP-N-acetylglucosamine-N-acetylmuramyl-(pentapeptide)pyrophosphoryl-undecaprenol N-acetylglucosamine transferase (EC 2.4.1.227), encoded by ERR1022473.contigs.RAST.CDS.382.
- ATP + Ammonium + Undecaprenyl-diphospho-N-acetylmuramoyl-(N-acetylglucosamine)-L-ala-D-glu-meso-2,6-diaminopimeloyl-D-ala-D-ala → ADP + H+ + phosphate + Undecaprenyl-diphospho-N-acetylmuramoyl-(N-acetylglucosamine)-L-alanyl-D-glutaminyl-meso-2,6-diaminopimeloyl-D-alanyl-D-alanine in the cytosol. glutamine synthetase (uaagmda) (EC 6.3.1.2), encoded by ERR1022473.contigs.RAST.CDS.3096.
- Peptidoglycan polymer (n-1 subunits) + H+ + Undecaprenyl-diphospho-N-acetylmuramoyl-(N-acetylglucosamine)-L-ala-D-glu-meso-2,6-diaminopimeloyl-D-ala-D-ala → Peptidoglycan polymer (n subunits) + CO2 + Undecaprenyl diphosphate in the cytosol. Peptidoglycan subunit synthesis, encoded by ERR1022473.contigs.RAST.CDS.133 or ERR1022473.contigs.RAST.CDS.581 or ERR1022473.contigs.RAST.CDS.2472.
- H2O + Undecaprenyl diphosphate → H+ + phosphate + Undecaprenyl phosphate in the cytosol. undecaprenyl-diphosphatase (EC 3.6.1.27), encoded by ERR1022473.contigs.RAST.CDS.851.
- Peptidoglycan polymer (n-1 subunits) + Prenol-45n teichoic acid-glucose substituted ⇌ glycerol teichoic acid (n=45), linked, glucose substituted + Undecaprenyl phosphate in the cytosol. Teichoic acid glucose substituted export, encoded by ERR1022473.contigs.RAST.CDS.648 and unknown gene.
- Peptidoglycan polymer (n-1 subunits) + Prenol-45n teichoic acid ⇌ glycerol teichoic acid (n=45), linked, unsubstituted + Undecaprenyl phosphate in the cytosol. Teichoic acid unsubstituted export, encoded by ERR1022473.contigs.RAST.CDS.648 and unknown gene.
- Prenol-45n teichoic acid + 45 UDPglucose ⇌ 45 H+ + Prenol-45n teichoic acid-glucose substituted + 45 UDP in the cytosol. Polyglycerol-phosphate alpha-glucosyltransferase, no gene assigned.
- Acetyl-CoA + D-Glucosamine 1-phosphate → N-Acetyl-D-glucosamine 1-phosphate + CoA + H+ in the cytosol. glucosamine-1-phosphate N-acetyltransferase (EC 2.3.1.157), encoded by unknown gene and ERR1022473.contigs.RAST.CDS.2278.
- ATP + Ammonium + Undecaprenyl-diphospho-N-acetylmuramoyl-(N-acetylglucosamine)-L-alanyl-D-glutamyl-L-lysyl-D-alanyl-D-alanine → ADP + H+ + phosphate + Undecaprenyl-diphospho-N-acetylmuramoyl-(N-acetylglucosamine)-L-alanyl-D-glutaminyl-L-lysyl-D-alanyl-D-alanine in the cytosol. glutamine synthetase (uaaAgld) (EC 6.3.1.2), encoded by ERR1022473.contigs.RAST.CDS.3096.
- Glycerol 3-phosphate + fa6coa,Iso-C16:0 CoA Isohexadecanoyl-CoA ⇌ 1-hexadecanoyl-sn-glycerol 3-phosphate + CoA in the cytosol. Hexadecanoyl(palmitoyl)-glycerol-3-phosphate O-acyltransferase, encoded by ERR1022473.contigs.RAST.CDS.833 and ERR1022473.contigs.RAST.CDS.2672.
- D-Glucosamine 1-phosphate ⇌ D-Glucosamine 6-phosphate in the cytosol. phosphoglucosamine mutase (EC 5.4.2.10), encoded by ERR1022473.contigs.RAST.CDS.1042 or ERR1022473.contigs.RAST.CDS.1247.
- Glycerol 3-phosphate + Stearoyl-CoA (n-C18:0CoA) → 1-octadecanoyl-sn-glycerol 3-phosphate + CoA in the cytosol. Stearoyl-glycerol-3-phosphate O-acyltransferase, encoded by ERR1022473.contigs.RAST.CDS.2672 and ERR1022473.contigs.RAST.CDS.833.
- Glycerol 3-phosphate + Tetradecanoyl-CoA (n-C14:0CoA) ⇌ 1-tetradecanoyl-sn-glycerol 3-phosphate + CoA in the cytosol. Tetradecanoyl-CoA(myristoyl)-glycerol-3-phosphate O-acyltransferase, encoded by ERR1022473.contigs.RAST.CDS.833 and ERR1022473.contigs.RAST.CDS.2672.
- dTDP-4-dehydro-6-deoxy-alpha-D-glucose(2-) → dTDP-4-dehydro-6-deoxy-L-mannose(2-) in the cytosol. DTDP-4-Dehydrorhamnose 3, 5-Epimerase (EC 5.1.3.13), encoded by ERR1022473.contigs.RAST.CDS.2501.
- 24 CDPglycerol + Diglucosyl-1,2 dimyristoylglycerol ⇌ 24 CMP + 24 H+ + Myristoyllipoteichoic acid (n=24), linked, unsubstituted in the cytosol. myristoyl-lipoteichoic acid synthesis (n=24), linked, unsubstituted (EC 2.7.8.12), encoded by ERR1022473.contigs.RAST.CDS.643 or ERR1022473.contigs.RAST.CDS.645.
- 24 CDPglycerol + Diglucosyl-1,2 dipalmitoylglycerol ⇌ 24 CMP + 24 H+ + Palmitoyllipoteichoic acid (n=24), linked, unsubstituted in the cytosol. palmitoyl-lipoteichoic acid synthesis (n=24), linked, unsubstituted (EC 2.7.8.12), encoded by ERR1022473.contigs.RAST.CDS.643 or ERR1022473.contigs.RAST.CDS.645.
- 24 CDPglycerol + Diglucosyl-1,2 distearoylglycerol ⇌ 24 CMP + 24 H+ + Stearoyllipoteichoic acid (n=24), linked, unsubstituted in the cytosol. stearoyl-lipoteichoic acid synthesis (n=24), linked, unsubstituted (EC 2.7.8.12), encoded by ERR1022473.contigs.RAST.CDS.645 or ERR1022473.contigs.RAST.CDS.643.
- 24 CDPglycerol + Diglucosyl-1,2 dianteisopentadecanoylglycerol ⇌ Anteisopentadecanoyllipoteichoic acid (n=24), linked, unsubstituted + 24 CMP + 24 H+ in the cytosol. anteisopentadecanoyl-lipoteichoic acid synthesis (n=24), linked, unsubstituted (EC 2.7.8.12), encoded by ERR1022473.contigs.RAST.CDS.643 or ERR1022473.contigs.RAST.CDS.645.
- 24 CDPglycerol + Diglucosyl-1,2 dianteisoheptadecanoylglycerol ⇌ Anteisoheptadecanoyllipoteichoic acid (n=24), linked, unsubstituted + 24 CMP + 24 H+ in the cytosol. anteisoheptadecanoyl-lipoteichoic acid synthesis (n=24), linked, unsubstituted (EC 2.7.8.12), encoded by ERR1022473.contigs.RAST.CDS.645 or ERR1022473.contigs.RAST.CDS.643.
- 24 CDPglycerol + Diglucosyl-1,2 diisotetradecanoylglycerol ⇌ 24 CMP + 24 H+ + Isotetradecanoyllipoteichoic acid (n=24), linked, unsubstituted in the cytosol. isotetradecanoyl-lipoteichoic acid synthesis (n=24), linked, unsubstituted (EC 2.7.8.12), encoded by ERR1022473.contigs.RAST.CDS.645 or ERR1022473.contigs.RAST.CDS.643.
- 24 CDPglycerol + Diglucosyl-1,2 diisopentadecanoylglycerol ⇌ 24 CMP + 24 H+ + Isopentadecanoyllipoteichoic acid (n=24), linked, unsubstituted in the cytosol. isopentadecanoyl-lipoteichoic acid synthesis (n=24), linked, unsubstituted (EC 2.7.8.12), encoded by ERR1022473.contigs.RAST.CDS.643 or ERR1022473.contigs.RAST.CDS.645.
- 24 CDPglycerol + Diglucosyl-1,2 diisohexadecanoylglycerol ⇌ 24 CMP + 24 H+ + Isohexadecanoyllipoteichoic acid (n=24), linked, unsubstituted in the cytosol. isohexadecanoyl-lipoteichoic acid synthesis (n=24), linked, unsubstituted (EC 2.7.8.12), encoded by ERR1022473.contigs.RAST.CDS.643 or ERR1022473.contigs.RAST.CDS.645.
- 24 CDPglycerol + Diglucosyl-1,2 diisoheptadecanoylglycerol ⇌ 24 CMP + 24 H+ + Isoheptadecanoyllipoteichoic acid (n=24), linked, unsubstituted in the cytosol. isoheptadecanoyl-lipoteichoic acid synthesis (n=24), linked, unsubstituted (EC 2.7.8.12), encoded by ERR1022473.contigs.RAST.CDS.645 or ERR1022473.contigs.RAST.CDS.643.
- H+ + NADPH + UDP-N-acetyl-3-O-(1-carboxyvinyl)-D-glucosamine → NADP+ + UDP-N-acetylmuramate in the cytosol. UDP-N-acetylenolpyruvoylglucosamine reductase (EC 1.1.1.158), encoded by ERR1022473.contigs.RAST.CDS.1287.
- L-alanine + ATP + UDP-N-acetylmuramate → ADP + H+ + phosphate + UDP-N-acetylmuramoyl-L-alanine in the cytosol. UDP-N-acetylmuramoyl-L-alanine synthetase (EC 6.3.2.8), encoded by ERR1022473.contigs.RAST.CDS.585.
- ATP + D-Glutamate + UDP-N-acetylmuramoyl-L-alanine → ADP + H+ + phosphate + UDP-N-acetylmuramoyl-L-alanyl-D-glutamate in the cytosol. UDP-N-acetylmuramoyl-L-alanyl-D-glutamate synthetase (EC 6.3.2.9), encoded by ERR1022473.contigs.RAST.CDS.3076.
- meso-2,6-Diaminoheptanedioate + ATP + UDP-N-acetylmuramoyl-L-alanyl-D-glutamate → ADP + H+ + phosphate + UDP-N-acetylmuramoyl-L-alanyl-D-gamma-glutamyl-meso-2,6-diaminopimelate in the cytosol. UDP-N-acetylmuramoyl-L-alanyl-D-glutamyl-meso-2,6-diaminopimelate synthetase (EC 6.3.2.13), encoded by ERR1022473.contigs.RAST.CDS.837.
- D-Alanyl-D-alanine + ATP + UDP-N-acetylmuramoyl-L-alanyl-D-gamma-glutamyl-meso-2,6-diaminopimelate → ADP + H+ + phosphate + UDP-N-acetylmuramoyl-L-alanyl-D-glutamyl-meso-2,6-diaminopimeloyl-D-alanyl-D-alanine in the cytosol. UDP-N-acetylmuramoyl-L-alanyl-D-glutamyl-meso-2,6-diaminopimeloyl-D-alanyl-D-alanine synthetase (EC 6.3.2.15), no gene assigned.
- Farnesyl diphosphate + 8 Isopentenyl diphosphate → 8 Diphosphate + Undecaprenyl diphosphate in the cytosol. Undecaprenyl diphosphate synthase (EC 2.5.1.31), encoded by ERR1022473.contigs.RAST.CDS.2721.

Subsystem: Cell wall biosynthesis